A KEGG organism pathway
Organism: Fructilactobacillus fructivorans (Prokaryotes > Bacteria > Bacilli > Fructilactobacillus)
Derived from the reference map by orthology, which does not show that the pathway is active here.

Reaction sequence 1:
(1) Acetyl-CoA <=> Acetyl phosphate. Acetyl-CoA + Orthophosphate <=> CoA + Acetyl phosphate (R00230, EC 2.3.1.8). Catalysed by phosphate acetyltransferase: pta (LF543_05105).
(2) Acetyl phosphate <=> Acetate. ATP + Acetate <=> ADP + Acetyl phosphate (R00315, EC 2.7.2.1). Catalysed by acetate kinase: LF543_04505.

Further reactions:
Acetyl-CoA => Malonyl-CoA. ATP + Acetyl-CoA + HCO3- <=> ADP + Orthophosphate + Malonyl-CoA (R00742, EC 6.4.1.2). Catalysed by acetyl-CoA carboxylase, biotin carboxylase subunit: accC (LF543_01195), LF543_01240; acetyl-CoA carboxylase carboxyl transferase subunit alpha: LF543_01205, LF543_01250; acetyl-CoA carboxylase carboxyl transferase subunit beta: LF543_01200, LF543_01245; acetyl-CoA carboxylase biotin carboxyl carrier protein: LF543_01185.
Fumarate <=> (S)-Malate. (S)-Malate <=> Fumarate + H2O (R01082, EC 4.2.1.2). Catalysed by fumarate hydratase, class II: LF543_01285.
Acetoacetyl-CoA => Acetyl-CoA. 2 Acetyl-CoA <=> CoA + Acetoacetyl-CoA (R00238, EC 2.3.1.9). Catalysed by acetyl-CoA C-acetyltransferase: LF543_06525.
Formate + Tetrahydrofolate => 10-Formyltetrahydrofolate. Tetrahydrofolate + Formate + ATP <=> ADP + Orthophosphate + 10-Formyltetrahydrofolate (R00943, EC 6.3.4.3). Catalysed by formate--tetrahydrofolate ligase: LF543_03305.
10-Formyltetrahydrofolate => 5,10-Methenyltetrahydrofolate. 5,10-Methenyltetrahydrofolate + H2O <=> 10-Formyltetrahydrofolate + H+ (R01655, EC 3.5.4.9). Catalysed by methylenetetrahydrofolate dehydrogenase (NADP+) / methenyltetrahydrofolate cyclohydrolase: LF543_03050.
5,10-Methenyltetrahydrofolate => 5,10-Methylenetetrahydrofolate. 5,10-Methylenetetrahydrofolate + NADP+ <=> 5,10-Methenyltetrahydrofolate + NADPH (R01220, EC 1.5.1.5). Catalysed by methylenetetrahydrofolate dehydrogenase (NADP+) / methenyltetrahydrofolate cyclohydrolase: LF543_03050.

This pathway is Carbon fixation pathways in prokaryotes - Fructilactobacillus fructivorans.
KEGG pathway lfv00720
Class: Metabolism > Energy metabolism

Modules complete in this genome:
Phosphate acetyltransferase-acetate kinase pathway, acetyl-CoA => acetate (M00579)
